# Protein biosynthesis > ribosome biogenesis > small ribosomal subunit (SSU) > SSU proteome > component RPS25

Organism: Aquilegia oxysepala
Source: MapMan bin assignment (PLAZA 5.0)

Genes assigned to this bin (2):
- Aqoxy4G01656
- Aqoxy4G02761

Identifier: 17.1.3.1.26
Parent bin: Protein biosynthesis > ribosome biogenesis > small ribosomal subunit (SSU) > SSU proteome
